Organism: Solanum tuberosum
Source: MapMan bin assignment (PLAZA 5.0)

Genes assigned to this bin (3):
- LOC102578957 (probable xyloglucan 6-xylosyltransferase 5)
- LOC102580717 (probable xyloglucan 6-xylosyltransferase 5)
- LOC102583005 (xyloglucan 6-xylosyltransferase 2)

MapMan bin: Cell wall organisation > hemicellulose > xyloglucan > biosynthesis > 1,6-alpha-xylosyltransferase (XXT)
Identifier: 21.2.1.1.2
Parent bin: Cell wall organisation > hemicellulose > xyloglucan > biosynthesis
